# Cell cycle organisation > organelle division > plastid division > peptidoglycan system

Organism: Utricularia gibba
Source: MapMan bin assignment (PLAZA 5.0)

Cell cycle organisation > organelle division > plastid division > peptidoglycan system > UDP-N-acetylmuramic acid pentapeptide formation (1):
unitig_26.g9706

Identifier: 13.6.1.8
Parent bin: Cell cycle organisation > organelle division > plastid division
Child terms with annotated genes: Cell cycle organisation > organelle division > plastid division > peptidoglycan system > UDP-N-acetylmuramic acid pentapeptide formation (1)
